S-adenosyl-L-methionine biosynthesis in Mariprofundus aestuarium

Class: Amino-acid biosynthesis. Proteins placed by automatic annotation (unreviewed entries).

Sub-pathway: S-adenosyl-L-methionine from L-methionine
Step 1 of 1: methionine adenosyltransferase (EC 2.5.1.6). Genes: metK (Ga0123461_2320, A0A2K8L4F4)
  L-methionine + ATP + H2O = S-adenosyl-L-methionine + phosphate + diphosphate [RHEA:21080]
